Molybdopterin biosynthesis in Baekduia soli

Class: Cofactor biosynthesis. Proteins placed by automatic annotation (unreviewed entries).

Member: molybdopterin molybdotransferase (EC 2.10.1.1). Genes: FSW04_08850 (A0A5B8U3U4)
  adenylyl-molybdopterin + molybdate = Mo-molybdopterin + AMP + H(+) [RHEA:35047]
Member: GTP 3',8-cyclase (EC 4.1.99.22). Genes: moaA (FSW04_11560, A0A5B8U535)
  GTP + AH2 + S-adenosyl-L-methionine = (8S)-3',8-cyclo-7,8-dihydroguanosine 5'-triphosphate + 5'-deoxyadenosine + L-methionine + A + H(+) [RHEA:49576]
Member: cyclic pyranopterin monophosphate synthase (EC 4.6.1.17). Genes: moaC (FSW04_03210, A0A5B8U118)
  (8S)-3',8-cyclo-7,8-dihydroguanosine 5'-triphosphate = cyclic pyranopterin phosphate + diphosphate [RHEA:49580]
